Organism: Oleiagrimonas soli. Proteins placed by automatic annotation (unreviewed entries).

Sub-pathway: protein N(6)-(lipoyl)lysine from octanoyl-[acyl-carrier-protein]
Step 1 of 2: lipoyl(octanoyl) transferase (EC 2.3.1.181). Genes: lipB (LF63_0102500, A0A099CXV7)
  octanoyl-[ACP] + L-lysyl-[protein] = N(6)-octanoyl-L-lysyl-[protein] + holo-[ACP] + H(+) [RHEA:17665]
Step 2 of 2: lipoyl synthase (EC 2.8.1.8). Genes: lipA (LF63_0102505, A0A099CYI8)
  [[Fe-S] cluster scaffold protein carrying a second [4Fe-4S](2+) cluster] + N(6)-octanoyl-L-lysyl-[protein] + 2 oxidized [2Fe-2S]-[ferredoxin] + 2 S-adenosyl-L-methionine + 4 H(+) = [[Fe-S] cluster scaffold protein] + N(6)-[(R)-dihydrolipoyl]-L-lysyl-[protein] + 4 Fe(3+) + 2 hydrogen sulfide + 2 5'-deoxyadenosine + 2 L-methionine + 2 reduced [2Fe-2S]-[ferredoxin] [RHEA:16585]

Pathway: protein lipoylation via endogenous pathway (protein modification) in Oleiagrimonas soli.
